Protein glycosylation in Vibrio pectenicida

Class: Protein modification. Proteins placed by automatic annotation (unreviewed entries).

Other members. Genes: EJA03_19085 (A0A3R9EEG7)
